Pathway: Benzoate degradation - Klebsiella quasipneumoniae
KEGG pathway kqu00362
Organism: Klebsiella quasipneumoniae (Prokaryotes > Bacteria > Enterobacteria > Klebsiella)
Genes are placed on KEGG's reference pathway by orthology. The organism may not use every step.
Class: Metabolism > Xenobiotics biodegradation and metabolism

Catechol ortho-cleavage, catechol => 3-oxoadipate (module M00568, complete in this genome):
(1) Catechol => cis,cis-Muconate. Catechol + Oxygen <=> cis,cis-Muconate (R00817, EC 1.13.11.1). Catalysed by catechol 1,2-dioxygenase: AVR78_18400.
(2) cis,cis-Muconate <=> (S)-5-Oxo-2,5-dihydrofuran-2-acetate (R06989, EC 5.5.1.1). Catalysed by muconate cycloisomerase: AVR78_18410.
(3) (S)-5-Oxo-2,5-dihydrofuran-2-acetate <=> 2-Oxo-2,3-dihydrofuran-5-acetate (R06990, EC 5.3.3.4). Catalysed by muconolactone D-isomerase: AVR78_18405.
(4) 2-Oxo-2,3-dihydrofuran-5-acetate => 3-Oxoadipate. 2-Oxo-2,3-dihydrofuran-5-acetate + H2O <=> 3-Oxoadipate (R02991, EC 3.1.1.24). Catalysed by 3-oxoadipate enol-lactonase: AVR78_16825.

Further reactions:
  2-Hydroxy-2,4-pentadienoate => 4-Hydroxy-2-oxopentanoate. 2-Hydroxy-2,4-pentadienoate + H2O <=> 4-Hydroxy-2-oxopentanoate (R02601, EC 4.2.1.80). Catalysed by 2-keto-4-pentenoate hydratase: AVR78_19675.
  4-Hydroxy-2-oxopentanoate => Acetaldehyde + Pyruvate. Acetaldehyde + Pyruvate <=> 4-Hydroxy-2-oxopentanoate (R00750, EC 4.1.3.39). Catalysed by 4-hydroxy 2-oxovalerate aldolase: AVR78_19665.
  Acetaldehyde <=> Acetyl-CoA. Acetaldehyde + CoA + NAD+ <=> Acetyl-CoA + NADH + H+ (R00228, EC 1.2.1.10). Catalysed by acetaldehyde dehydrogenase: AVR78_19670.
  2-Hydroxymuconate <=> gamma-Oxalocrotonate (R03966, EC 5.3.2.6). Catalysed by 4-oxalocrotonate tautomerase: AVR78_19340, AVR78_18500.
  3-Oxoadipate => 3-Oxoadipyl-CoA. Succinyl-CoA + 3-Oxoadipate <=> Succinate + 3-Oxoadipyl-CoA (R02990, EC 2.8.3.6). Catalysed by 3-oxoadipate CoA-transferase, alpha subunit: AVR78_16805; 3-oxoadipate CoA-transferase, beta subunit: AVR78_16810.
  3-Oxoadipyl-CoA => Succinyl-CoA + Acetyl-CoA. Succinyl-CoA + Acetyl-CoA <=> CoA + 3-Oxoadipyl-CoA (R00829, EC 2.3.1.16, 2.3.1.174). Catalysed by acetyl-CoA acyltransferase: fadA (AVR78_05555), fadI (AVR78_22925); 3-oxoadipyl-CoA thiolase: AVR78_16815.
  3,4-Dihydroxybenzoate => 3-Carboxy-cis,cis-muconate. 3,4-Dihydroxybenzoate + Oxygen <=> 3-Carboxy-cis,cis-muconate (R01631, EC 1.13.11.3). Catalysed by protocatechuate 3,4-dioxygenase, alpha subunit: AVR78_18795; protocatechuate 3,4-dioxygenase, beta subunit: AVR78_18790.
  3-Carboxy-cis,cis-muconate => 2-Carboxy-2,5-dihydro-5-oxofuran-2-acetate. 2-Carboxy-2,5-dihydro-5-oxofuran-2-acetate <=> 3-Carboxy-cis,cis-muconate (R03307, EC 5.5.1.2). Catalysed by 3-carboxy-cis,cis-muconate cycloisomerase: AVR78_16820.
  2-Carboxy-2,5-dihydro-5-oxofuran-2-acetate <=> 2-Oxo-2,3-dihydrofuran-5-acetate. 2-Carboxy-2,5-dihydro-5-oxofuran-2-acetate <=> 2-Oxo-2,3-dihydrofuran-5-acetate + CO2 (R03470, EC 4.1.1.44). Catalysed by 4-carboxymuconolactone decarboxylase: AVR78_15285, AVR78_17340, AVR78_16830, AVR78_00430, AVR78_05035.
  Parapyruvate => Pyruvate. Parapyruvate <=> 2 Pyruvate (R00008, EC 4.1.3.17). Catalysed by 4-hydroxy-4-methyl-2-oxoglutarate aldolase: AVR78_04140.
  4-Hydroxybenzoate <=> 3,4-Dihydroxybenzoate. 4-Hydroxybenzoate + Oxygen + NADPH + H+ <=> 3,4-Dihydroxybenzoate + NADP+ + H2O (R01298, EC 1.14.13.2). Catalysed by p-hydroxybenzoate 3-monooxygenase: AVR78_07985.
  3-Hydroxypimeloyl-CoA => 3-Oxopimeloyl-CoA. 3-Hydroxypimeloyl-CoA + NAD+ <=> 3-Oxopimeloyl-CoA + NADH + H+ (R05305, EC 1.1.1.35). Catalysed by 3-hydroxyacyl-CoA dehydrogenase / enoyl-CoA hydratase / 3-hydroxybutyryl-CoA epimerase: AVR78_22920; 3-hydroxyacyl-CoA dehydrogenase / enoyl-CoA hydratase / 3-hydroxybutyryl-CoA epimerase / enoyl-CoA isomerase: AVR78_05560.
  3-Oxopimeloyl-CoA => Glutaryl-CoA. 3-Oxopimeloyl-CoA + CoA <=> Glutaryl-CoA + Acetyl-CoA (R05586, EC 2.3.1.16). Catalysed by acetyl-CoA acyltransferase: fadA, fadI.
  Crotonoyl-CoA => (S)-3-Hydroxybutanoyl-CoA. (S)-3-Hydroxybutanoyl-CoA <=> Crotonoyl-CoA + H2O (R03026, EC 4.2.1.17). Catalysed by enoyl-CoA hydratase: AVR78_16420; 3-hydroxyacyl-CoA dehydrogenase / enoyl-CoA hydratase / 3-hydroxybutyryl-CoA epimerase: AVR78_22920; 3-hydroxyacyl-CoA dehydrogenase / enoyl-CoA hydratase / 3-hydroxybutyryl-CoA epimerase / enoyl-CoA isomerase: AVR78_05560.
  (S)-3-Hydroxybutanoyl-CoA => Acetoacetyl-CoA. (S)-3-Hydroxybutanoyl-CoA + NADP+ <=> Acetoacetyl-CoA + NADPH + H+ (R01976, EC 1.1.1.157). Catalysed by 3-hydroxybutyryl-CoA dehydrogenase: AVR78_16430, AVR78_19385.
  Acetoacetyl-CoA => Acetyl-CoA. 2 Acetyl-CoA <=> CoA + Acetoacetyl-CoA (R00238, EC 2.3.1.16, 2.3.1.9). Catalysed by acetyl-CoA C-acetyltransferase: AVR78_19380, AVR78_16530, AVR78_00175; acetyl-CoA acyltransferase: fadA, fadI.
  Glutaconyl-1-CoA => Crotonoyl-CoA. Glutaconyl-1-CoA <=> Crotonoyl-CoA + CO2 (R03028, EC 1.3.8.6, 7.2.4.5). Catalysed by carboxybiotin decarboxylase: AVR78_08345.
  (1E)-4-Oxobut-1-ene-1,2,4-tricarboxylate => 4-Carboxy-4-hydroxy-2-oxoadipate. 4-Carboxy-4-hydroxy-2-oxoadipate <=> (1E)-4-Oxobut-1-ene-1,2,4-tricarboxylate + H2O (R04478, EC 4.2.1.83). Catalysed by 4-oxalomesaconate hydratase: AVR78_04145.
  4-Carboxy-4-hydroxy-2-oxoadipate <=> Oxaloacetate + Pyruvate (R00350, EC 4.1.3.17). Catalysed by 4-hydroxy-4-methyl-2-oxoglutarate aldolase: AVR78_04140.
  (1E)-4-Oxobut-1-ene-1,2,4-tricarboxylate <=> (1E,3E)-4-Hydroxybuta-1,3-diene-1,2,4-tricarboxylate (R07839, EC 5.3.2.8). Catalysed by 4-oxalomesaconate tautomerase: AVR78_04135.
  Benzoate => (1R,6S)-1,6-Dihydroxycyclohexa-2,4-diene-1-carboxylate. Benzoate + NADH + H+ + Oxygen <=> (1R,6S)-1,6-Dihydroxycyclohexa-2,4-diene-1-carboxylate + NAD+ (R05621, EC 1.14.12.10). Catalysed by benzoate/toluate 1,2-dioxygenase subunit alpha: AVR78_18395; benzoate/toluate 1,2-dioxygenase subunit beta: AVR78_18390; benzoate/toluate 1,2-dioxygenase reductase component: AVR78_18385.
  (1R,6S)-1,6-Dihydroxycyclohexa-2,4-diene-1-carboxylate => Catechol. (1R,6S)-1,6-Dihydroxycyclohexa-2,4-diene-1-carboxylate + NAD+ <=> Catechol + NADH + CO2 + H+ (R00813, EC 1.3.1.25). Catalysed by dihydroxycyclohexadiene carboxylate dehydrogenase: benD (AVR78_18380).
  Benzoate => (1R,6S)-1,6-Dihydroxycyclohexa-2,4-diene-1-carboxylate. Benzoate + NADPH + H+ + Oxygen <=> (1R,6S)-1,6-Dihydroxycyclohexa-2,4-diene-1-carboxylate + NADP+ (R05622, EC 1.14.12.10). Catalysed by benzoate/toluate 1,2-dioxygenase subunit alpha: AVR78_18395; benzoate/toluate 1,2-dioxygenase subunit beta: AVR78_18390; benzoate/toluate 1,2-dioxygenase reductase component: AVR78_18385.

Modules complete in this genome:
  Benzoate degradation, benzoate => catechol / methylbenzoate => methylcatechol (M00551)
  Catechol ortho-cleavage, catechol => 3-oxoadipate (M00568)
